Hydrogen sulfide biosynthesis in Sporisorium scitamineum

Class: Sulfur metabolism. Proteins placed by automatic annotation (unreviewed entries).

Sub-pathway: sulfite from sulfate
Step 1 of 3: sulfate adenylyltransferase (EC 2.7.7.4); adenylyl-sulfate kinase (EC 2.7.1.25). Genes: SSCI14110.1 (A0A0F7RSL9)
  sulfate + ATP + H(+) = adenosine 5'-phosphosulfate + diphosphate [RHEA:18133]
  adenosine 5'-phosphosulfate + ATP = 3'-phosphoadenylyl sulfate + ADP + H(+) [RHEA:24152]
Step 2 of 3: adenylyl-sulfate kinase (EC 2.7.1.25). Genes: SSCI33360.1 (A0A0F7RZD9)
  adenosine 5'-phosphosulfate + ATP = 3'-phosphoadenylyl sulfate + ADP + H(+) [RHEA:24152]
